One subsystem of EMBL GEMs Mycobacterium holsaticum M7, a genome-scale metabolic model of Mycobacterium holsaticum M7: 102 reactions and 52 genes.
The model file names no subsystems; reactions are grouped by the subsystem or pathway that their identifiers have in BiGG, VMH, KEGG or MetaCyc, so a group may be only a fragment of its pathway.

1. 3-oxoacyl-[acyl-carrier-protein] reductase (n-C4:0), EC 1.1.1.100
   Acetoacetyl-ACP + H+ + NADPH ⇌ (3R)-3-Hydroxyacyl-[acyl-carrier protein] + NADP+  (cytosol)
   Genes: WP_069403324.1 or WP_069403780.1 or WP_069405285.1 or WP_069406727.1 or WP_069407267.1 or WP_069408112.1

2. 3-hydroxyacyl-[acyl-carrier-protein] dehydratase (n-C4:0), EC 4.2.1.58
   (3R)-3-Hydroxyacyl-[acyl-carrier protein] → But-2-enoyl-[acyl-carrier protein] + H2O  (cytosol)

3. Enoyl-[acyl-carrier-protein] reductase (NADH) (n-C4:0), EC 2.3.1.-
   But-2-enoyl-[acyl-carrier protein] + H+ + NADH → Butyryl-ACP (n-C4:0ACP) + NAD+  (cytosol)
   Genes: WP_069404527.1

4. 3-oxoacyl-[acyl-carrier-protein] synthase (n-C6:0), EC 2.3.1.86
   Butyryl-ACP (n-C4:0ACP) + H+ + Malonyl-[acyl-carrier protein] → 3-Oxohexanoyl-[acyl-carrier protein] + Acyl carrier protein + CO2  (cytosol)
   Genes: WP_069404483.1 or WP_069406664.1

5. 3-oxoacyl-[acyl-carrier-protein] reductase (n-C6:0), EC 2.3.1.86
   3-Oxohexanoyl-[acyl-carrier protein] + H+ + NADPH ⇌ (R)-3-Hydroxyhexanoyl-[acyl-carrier protein] + NADP+  (cytosol)
   Genes: WP_069403324.1 or WP_069403780.1 or WP_069405285.1 or WP_069406727.1 or WP_069407267.1 or WP_069408112.1

6. 3-hydroxyacyl-[acyl-carrier-protein] dehydratase (n-C6:0), EC 4.2.1.59
   (R)-3-Hydroxyhexanoyl-[acyl-carrier protein] → H2O + Trans-Hex-2-enoyl-[acyl-carrier protein]  (cytosol)

7. Enoyl-[acyl-carrier-protein] reductase (NADH) (n-C6:0), EC 2.3.1.-
   H+ + NADH + Trans-Hex-2-enoyl-[acyl-carrier protein] → Hexanoyl-ACP (n-C6:0ACP) + NAD+  (cytosol)
   Genes: WP_069404527.1

8. 3-oxoacyl-[acyl-carrier-protein] synthase (n-C8:0), EC 2.3.1.86
   H+ + Hexanoyl-ACP (n-C6:0ACP) + Malonyl-[acyl-carrier protein] → 3-Oxooctanoyl-[acyl-carrier protein] + Acyl carrier protein + CO2  (cytosol)
   Genes: WP_069404483.1 or WP_069406664.1

9. 3-oxoacyl-[acyl-carrier-protein] reductase (n-C8:0), EC 2.3.1.86
   3-Oxooctanoyl-[acyl-carrier protein] + H+ + NADPH ⇌ (R)-3-Hydroxyoctanoyl-[acyl-carrier protein] + NADP+  (cytosol)
   Genes: WP_069403324.1 or WP_069403780.1 or WP_069405285.1 or WP_069406727.1 or WP_069407267.1 or WP_069408112.1

10. 3-hydroxyacyl-[acyl-carrier-protein] dehydratase (n-C8:0), EC 4.2.1.59
   (R)-3-Hydroxyoctanoyl-[acyl-carrier protein] → H2O + Trans-Oct-2-enoyl-[acyl-carrier protein]  (cytosol)

11. Enoyl-[acyl-carrier-protein] reductase (NADH) (n-C8:0), EC 2.3.1.-
   H+ + NADH + Trans-Oct-2-enoyl-[acyl-carrier protein] → NAD+ + Octanoyl-ACP (n-C8:0ACP)  (cytosol)
   Genes: WP_069404527.1

12. 3-oxoacyl-[acyl-carrier-protein] synthase (n-C10:0), EC 2.3.1.86
   H+ + Malonyl-[acyl-carrier protein] + Octanoyl-ACP (n-C8:0ACP) → 3-Oxodecanoyl-[acyl-carrier protein] + Acyl carrier protein + CO2  (cytosol)
   Genes: WP_069404483.1 or WP_069406664.1

13. 3-oxoacyl-[acyl-carrier-protein] reductase (n-C10:0), EC 2.3.1.86
   3-Oxodecanoyl-[acyl-carrier protein] + H+ + NADPH ⇌ (R)-3-Hydroxydecanoyl-[acyl-carrier protein] + NADP+  (cytosol)
   Genes: WP_069403324.1 or WP_069403780.1 or WP_069405285.1 or WP_069406727.1 or WP_069407267.1 or WP_069408112.1

14. 3-hydroxyacyl-[acyl-carrier-protein] dehydratase (n-C10:0), EC 4.2.1.59
   (R)-3-Hydroxydecanoyl-[acyl-carrier protein] → H2O + Trans-Dec-2-enoyl-[acyl-carrier protein]  (cytosol)

15. Enoyl-[acyl-carrier-protein] reductase (NADH) (n-C10:0), EC 2.3.1.-
   H+ + NADH + Trans-Dec-2-enoyl-[acyl-carrier protein] → Decanoyl-ACP (n-C10:0ACP) + NAD+  (cytosol)
   Genes: WP_069404527.1

16. 3-oxoacyl-[acyl-carrier-protein] synthase (n-C12:0), EC 2.3.1.86
   Decanoyl-ACP (n-C10:0ACP) + H+ + Malonyl-[acyl-carrier protein] → 3-Oxododecanoyl-[acyl-carrier protein] + Acyl carrier protein + CO2  (cytosol)
   Genes: WP_069404483.1 or WP_069406664.1

17. 3-oxoacyl-[acyl-carrier-protein] reductase (n-C12:0), EC 2.3.1.86
   3-Oxododecanoyl-[acyl-carrier protein] + H+ + NADPH ⇌ (R)-3-Hydroxydodecanoyl-[acyl-carrier protein] + NADP+  (cytosol)
   Genes: WP_069403324.1 or WP_069403780.1 or WP_069405285.1 or WP_069406727.1 or WP_069407267.1 or WP_069408112.1

18. 3-hydroxyacyl-[acyl-carrier-protein] dehydratase (n-C12:0), EC 4.2.1.59
   (R)-3-Hydroxydodecanoyl-[acyl-carrier protein] → H2O + Trans-Dodec-2-enoyl-[acyl-carrier protein]  (cytosol)

19. Enoyl-[acyl-carrier-protein] reductase (NADH) (n-C12:0), EC 2.3.1.-
   H+ + NADH + Trans-Dodec-2-enoyl-[acyl-carrier protein] → Dodecanoyl-ACP (n-C12:0ACP) + NAD+  (cytosol)
   Genes: WP_069404527.1

20. 3-oxoacyl-[acyl-carrier-protein] synthase (n-C14:0), EC 2.3.1.86
   Dodecanoyl-ACP (n-C12:0ACP) + H+ + Malonyl-[acyl-carrier protein] → 3-Oxotetradecanoyl-[acyl-carrier protein] + Acyl carrier protein + CO2  (cytosol)
   Genes: WP_069404483.1 or WP_069406664.1

21. 3-oxoacyl-[acyl-carrier-protein] reductase (n-C14:0), EC 2.3.1.86
   3-Oxotetradecanoyl-[acyl-carrier protein] + H+ + NADPH ⇌ (R)-3-Hydroxytetradecanoyl-[acyl-carrier protein] + NADP+  (cytosol)
   Genes: WP_069403324.1 or WP_069403780.1 or WP_069405285.1 or WP_069406727.1 or WP_069407267.1 or WP_069408112.1

22. 3-hydroxyacyl-[acyl-carrier-protein] dehydratase (n-C14:0), EC 4.2.1.59
   (R)-3-Hydroxytetradecanoyl-[acyl-carrier protein] → H2O + Trans-Tetradec-2-enoyl-[acyl-carrier protein]  (cytosol)

23. Enoyl-[acyl-carrier-protein] reductase (NADH) (n-C14:0), EC 2.3.1.-
   H+ + NADH + Trans-Tetradec-2-enoyl-[acyl-carrier protein] → Myristoyl-ACP (n-C14:0ACP) + NAD+  (cytosol)
   Genes: WP_069404527.1

24. 3-oxoacyl-[acyl-carrier-protein] synthase (n-C16:0), EC 2.3.1.86
   H+ + Malonyl-[acyl-carrier protein] + Myristoyl-ACP (n-C14:0ACP) → 3-Oxohexadecanoyl-[acyl-carrier protein] + Acyl carrier protein + CO2  (cytosol)
   Genes: WP_069404483.1 or WP_069406664.1

25. 3-oxoacyl-[acyl-carrier-protein] reductase (n-C16:0), EC 2.3.1.86
   3-Oxohexadecanoyl-[acyl-carrier protein] + H+ + NADPH ⇌ R-3-hydroxypalmitoyl-[acyl-carrier protein] + NADP+  (cytosol)
   Genes: WP_069403324.1 or WP_069403780.1 or WP_069405285.1 or WP_069406727.1 or WP_069407267.1 or WP_069408112.1

26. 3-hydroxyacyl-[acyl-carrier-protein] dehydratase (n-C16:0), EC 4.2.1.59
   R-3-hydroxypalmitoyl-[acyl-carrier protein] → H2O + Trans-Hexadec-2-enoyl-[acyl-carrier protein]  (cytosol)

27. Enoyl-[acyl-carrier-protein] reductase (NADH) (n-C16:0), EC 1.3.1.9
   H+ + NADH + Trans-Hexadec-2-enoyl-[acyl-carrier protein] → NAD+ + Palmitoyl-ACP (n-C16:0ACP)  (cytosol)
   Genes: WP_069404527.1

28. 3-oxoacyl-[acyl-carrier-protein] synthase (n-C18:0), EC 2.3.1.41
   H+ + Malonyl-[acyl-carrier protein] + Palmitoyl-ACP (n-C16:0ACP) → 3-Oxooctadecanoyl-[acyl-carrier protein] + Acyl carrier protein + CO2  (cytosol)
   Genes: WP_069404483.1 or WP_069406664.1

29. 3-oxoacyl-[acyl-carrier-protein] reductase (n-C18:0), EC 1.1.1.100
   3-Oxooctadecanoyl-[acyl-carrier protein] + H+ + NADPH ⇌ (R)-3-Hydroxyoctadecanoyl-[acyl-carrier protein] + NADP+  (cytosol)
   Genes: WP_069403324.1 or WP_069403780.1 or WP_069405285.1 or WP_069406727.1 or WP_069407267.1 or WP_069408112.1

30. 3-hydroxyacyl-[acyl-carrier-protein] dehydratase (n-C18:0), EC 4.2.1.61
   (R)-3-Hydroxyoctadecanoyl-[acyl-carrier protein] → H2O + Trans-octadec-2-enoyl-[acyl-carrier protein]  (cytosol)

31. Enoyl-[acyl-carrier-protein] reductase (NADH) (n-C18:0), EC 1.3.1.9
   H+ + NADH + Trans-octadec-2-enoyl-[acyl-carrier protein] → NAD+ + Octadecanoyl-ACP (n-C18:0ACP)  (cytosol)
   Genes: WP_069404527.1

32. Acyl-[acyl-carrier-protein] synthetase  (n-C10:0), EC 6.2.1.20
   Acyl carrier protein + ATP + Decanoate (n-C10:0) → AMP + Decanoyl-ACP (n-C10:0ACP) + Diphosphate  (cytosol)

33. Trans-2-decenoyl-ACP isomerase
   Trans-Dec-2-enoyl-[acyl-carrier protein] ⇌ Cis-dec-3-enoyl-[acyl-carrier protein] (n-C10:1)  (cytosol)

34. 3-oxoacyl-[acyl-carrier-protein] synthase (n-C12:1), EC 2.3.1.41
   Cis-dec-3-enoyl-[acyl-carrier protein] (n-C10:1) + H+ + Malonyl-[acyl-carrier protein] → 3-oxo-cis-dodec-5-enoyl-[acyl-carrier protein] + Acyl carrier protein + CO2  (cytosol)
   Genes: WP_069404483.1 or WP_069406664.1

35. 3-oxoacyl-[acyl-carrier-protein] reductase (n-C12:1), EC 1.1.1.100
   3-oxo-cis-dodec-5-enoyl-[acyl-carrier protein] + H+ + NADPH → (R)-3-hydroxy-cis-dodec-5-enoyl-[acyl-carrier protein] + NADP+  (cytosol)
   Genes: WP_069403324.1 or WP_069403780.1 or WP_069405285.1 or WP_069406727.1 or WP_069407267.1 or WP_069408112.1

36. 3-hydroxyacyl-[acyl-carrier-protein] dehydratase (n-C12:1), EC 4.2.1.61
   (R)-3-hydroxy-cis-dodec-5-enoyl-[acyl-carrier protein] → H2O + Trans-3-cis-5-dodecenoyl-[acyl-carrier protein]  (cytosol)

37. Enoyl-[acyl-carrier-protein] reductase (NADH) (n-C12:1), EC 1.3.1.9
   H+ + NADH + Trans-3-cis-5-dodecenoyl-[acyl-carrier protein] → Cis-dodec-5-enoyl-[acyl-carrier protein] (n-C12:1) + NAD+  (cytosol)
   Genes: WP_069404527.1

38. 3-oxoacyl-[acyl-carrier-protein] synthase (n-C14:1), EC 2.3.1.41
   Cis-dodec-5-enoyl-[acyl-carrier protein] (n-C12:1) + H+ + Malonyl-[acyl-carrier protein] → 3-oxo-cis-myristol-7-eoyl-[acyl-carrier protein] + Acyl carrier protein + CO2  (cytosol)
   Genes: WP_069404483.1 or WP_069406664.1

39. 3-oxoacyl-[acyl-carrier-protein] reductase (n-C14:1), EC 1.1.1.100
   3-oxo-cis-myristol-7-eoyl-[acyl-carrier protein] + H+ + NADPH → (R)-3-hydroxy-cis-myristol-7-eoyl-[acyl-carrier protein] + NADP+  (cytosol)
   Genes: WP_069403324.1 or WP_069403780.1 or WP_069405285.1 or WP_069406727.1 or WP_069407267.1 or WP_069408112.1

40. 3-hydroxyacyl-[acyl-carrier-protein] dehydratase (n-C14:1), EC 4.2.1.61
   (R)-3-hydroxy-cis-myristol-7-eoyl-[acyl-carrier protein] → H2O + Trans-3-cis-7-myristoleoyl-[acyl-carrier protein]  (cytosol)

41. Enoyl-[acyl-carrier-protein] reductase (NADH) (n-C14:1), EC 1.3.1.9
   H+ + NADH + Trans-3-cis-7-myristoleoyl-[acyl-carrier protein] → NAD+ + Cis-tetradec-7-enoyl-[acyl-carrier protein] (n-C14:1)  (cytosol)
   Genes: WP_069404527.1

42. 3-oxoacyl-[acyl-carrier-protein] synthase (n-C16:1), EC 2.3.1.41
   H+ + Malonyl-[acyl-carrier protein] + Cis-tetradec-7-enoyl-[acyl-carrier protein] (n-C14:1) → 3-oxo-cis-palm-9-eoyl-[acyl-carrier protein] + Acyl carrier protein + CO2  (cytosol)
   Genes: WP_069404483.1 or WP_069406664.1

43. 3-oxoacyl-[acyl-carrier-protein] reductase (n-C16:1), EC 1.1.1.100
   3-oxo-cis-palm-9-eoyl-[acyl-carrier protein] + H+ + NADPH → (R)-3-hydroxy-cis-palm-9-eoyl-[acyl-carrier protein] + NADP+  (cytosol)
   Genes: WP_069403324.1 or WP_069403780.1 or WP_069405285.1 or WP_069406727.1 or WP_069407267.1 or WP_069408112.1

44. 3-hydroxyacyl-[acyl-carrier-protein] dehydratase (n-C16:1), EC 4.2.1.61
   (R)-3-hydroxy-cis-palm-9-eoyl-[acyl-carrier protein] → H2O + Trans-3-cis-9-palmitoleoyl-[acyl-carrier protein]  (cytosol)

45. Enoyl-[acyl-carrier-protein] reductase (NADH) (n-C16:1), EC 1.3.1.9
   H+ + NADH + Trans-3-cis-9-palmitoleoyl-[acyl-carrier protein] → Cis-hexadec-9-enoyl-[acyl-carrier protein] (n-C16:1) + NAD+  (cytosol)
   Genes: WP_069404527.1

46. 3-oxoacyl-[acyl-carrier-protein] synthase (n-C18:1), EC 2.3.1.179
   H+ + Cis-hexadec-9-enoyl-[acyl-carrier protein] (n-C16:1) + Malonyl-[acyl-carrier protein] → 3-oxo-cis-vacc-11-enoyl-[acyl-carrier protein] + Acyl carrier protein + CO2  (cytosol)
   Genes: WP_069404483.1 or WP_069406664.1

47. 3-oxoacyl-[acyl-carrier-protein] reductase (n-C18:1), EC 1.1.1.100
   3-oxo-cis-vacc-11-enoyl-[acyl-carrier protein] + H+ + NADPH → (R)-3-hydroxy-cis-vacc-11-enoyl-[acyl-carrier protein] + NADP+  (cytosol)
   Genes: WP_069403324.1 or WP_069403780.1 or WP_069405285.1 or WP_069406727.1 or WP_069407267.1 or WP_069408112.1

48. 3-hydroxyacyl-[acyl-carrier-protein] dehydratase (n-C18:1), EC 4.2.1.61
   (R)-3-hydroxy-cis-vacc-11-enoyl-[acyl-carrier protein] → H2O + Trans-3-cis-11-vacceoyl-[acyl-carrier protein]  (cytosol)

49. Enoyl-[acyl-carrier-protein] reductase (NADH) (n-C18:1), EC 1.3.1.9
   H+ + NADH + Trans-3-cis-11-vacceoyl-[acyl-carrier protein] → NAD+ + Cis-octadec-11-enoyl-[acyl-carrier protein] (n-C18:1)  (cytosol)
   Genes: WP_069404527.1

50. D-alanine-D-alanine ligase (reversible), EC 6.3.2.4
   2 D-Alanine + ATP ⇌ ADP + D-Alanyl-D-alanine + H+ + Phosphate  (cytosol)
   Genes: WP_069406227.1

51. UDP-N-acetylmuramoyl-L-alanyl-D-glutamyl-meso-2,6-diaminopimeloyl-D-alanyl-D-alanine synthetase, EC 6.3.2.10
   D-Alanyl-D-alanine + ATP + UDP-N-acetylmuramoyl-L-alanyl-D-gamma-glutamyl-meso-2,6-diaminopimelate → ADP + H+ + Phosphate + UDP-N-acetylmuramoyl-L-alanyl-D-glutamyl-meso-2,6-diaminopimeloyl-D-alanyl-D-alanine  (cytosol)
   Genes: WP_069406475.1

52. Phospho-N-acetylmuramoyl-pentapeptide-transferase (meso-2,6-diaminopimelate), EC 2.7.8.13
   Undecaprenyl phosphate + UDP-N-acetylmuramoyl-L-alanyl-D-glutamyl-meso-2,6-diaminopimeloyl-D-alanyl-D-alanine → Undecaprenyl-diphospho-N-acetylmuramoyl-L-alanyl-D-glutamyl-meso-2,6-diaminopimeloyl-D-alanyl-D-alanine + UMP  (cytosol)
   Genes: WP_069406474.1

53. UDP-N-acetylglucosamine-N-acetylmuramyl-(pentapeptide)pyrophosphoryl-undecaprenol N-acetylglucosamine transferase, EC 2.4.1.227
   UDP-N-acetyl-D-glucosamine + Undecaprenyl-diphospho-N-acetylmuramoyl-L-alanyl-D-glutamyl-meso-2,6-diaminopimeloyl-D-alanyl-D-alanine → H+ + Undecaprenyl-diphospho-N-acetylmuramoyl-(N-acetylglucosamine)-L-ala-D-glu-meso-2,6-diaminopimeloyl-D-ala-D-ala + UDP  (cytosol)
   Genes: WP_069407945.1

54. PBP substrate translocator
   Undecaprenyl-diphospho-N-acetylmuramoyl-(N-acetylglucosamine)-L-ala-D-glu-meso-2,6-diaminopimeloyl-D-ala-D-ala [cytosol] ⇌ Undecaprenyl-diphospho-N-acetylmuramoyl-(N-acetylglucosamine)-L-ala-D-glu-meso-2,6-diaminopimeloyl-D-ala-D-ala [extracellular space]
   Genes: WP_069404735.1

55. Ethanolamine ammonia-lyase, EC 4.3.1.7
   Ethanolamine → Acetaldehyde + Ammonium  (cytosol)

56. Fatty-acid-CoA ligase (decanoate transport via vectoral Co-A coupling)
   ATP [cytosol] + CoA [cytosol] + Decanoate (n-C10:0) [periplasm] + H+ [periplasm] → AMP [cytosol] + Decanoyl-CoA (n-C10:0CoA) [cytosol] + H+ [cytosol] + Diphosphate [cytosol]
   Genes: WP_069403246.1 or WP_069403751.1 or WP_069404921.1 or WP_069405168.1 or WP_069406749.1 or WP_069407045.1 or WP_069408087.1 or WP_084223175.1

57. Fatty-acid-CoA thioesterase (decanoate), EC 3.1.2.2
   Decanoyl-CoA (n-C10:0CoA) + H2O → CoA + Decanoate (n-C10:0) + H+  (cytosol)
   Genes: WP_069404333.1

58. Fatty-acid-CoA ligase (dodecanoate transport via vectoral Co-A coupling)
   ATP [cytosol] + CoA [cytosol] + Dodecanoate (n-C12:0) [periplasm] + H+ [periplasm] → AMP [cytosol] + Dodecanoyl-CoA (n-C12:0CoA) [cytosol] + H+ [cytosol] + Diphosphate [cytosol]
   Genes: WP_069403246.1 or WP_069403751.1 or WP_069404921.1 or WP_069405168.1 or WP_069406749.1 or WP_069407045.1 or WP_069408087.1 or WP_084223175.1

59. Fatty-acid-CoA thioesterase (dodecanoate), EC 3.1.2.2
   Dodecanoyl-CoA (n-C12:0CoA) + H2O → CoA + Dodecanoate (n-C12:0) + H+  (cytosol)
   Genes: WP_069404333.1

60. Fatty-acid-CoA ligase (tetradecanoate transport via vectoral Co-A coupling)
   ATP [cytosol] + CoA [cytosol] + H+ [periplasm] + Tetradecanoate (n-C14:0) [periplasm] → AMP [cytosol] + H+ [cytosol] + Diphosphate [cytosol] + Tetradecanoyl-CoA (n-C14:0CoA) [cytosol]
   Genes: WP_069403246.1 or WP_069403751.1 or WP_069404921.1 or WP_069405168.1 or WP_069406749.1 or WP_069407045.1 or WP_069408087.1 or WP_084223175.1

61. Fatty-acid-CoA thioesterase (tetradecanoate), EC 3.1.2.2
   H2O + Tetradecanoyl-CoA (n-C14:0CoA) → CoA + H+ + Tetradecanoate (n-C14:0)  (cytosol)
   Genes: WP_069404333.1 or WP_069408066.1

62. Fatty-acid-CoA ligase (tetradecenoate transport via vectoral Co-A coupling)
   ATP [cytosol] + CoA [cytosol] + H+ [periplasm] + Tetradecenoate (n-C14:1) [periplasm] → AMP [cytosol] + H+ [cytosol] + Diphosphate [cytosol] + Tetradecenoyl-CoA (n-C14:1CoA) [cytosol]
   Genes: WP_069403246.1 or WP_069403751.1 or WP_069404921.1 or WP_069405168.1 or WP_069407045.1 or WP_084223175.1

63. Fatty-acid-CoA thioesterase (tetradecenoate)
   H2O + Tetradecenoyl-CoA (n-C14:1CoA) → CoA + H+ + Tetradecenoate (n-C14:1)  (cytosol)
   Genes: WP_069404333.1

64. Fatty-acid-CoA ligase (hexadecanoate transport via vectoral Co-A coupling)
   ATP [cytosol] + CoA [cytosol] + H+ [periplasm] + Hexadecanoate (n-C16:0) [periplasm] → AMP [cytosol] + H+ [cytosol] + Palmitoyl-CoA (n-C16:0CoA) [cytosol] + Diphosphate [cytosol]
   Genes: WP_069403246.1 or WP_069403751.1 or WP_069404921.1 or WP_069405168.1 or WP_069406749.1 or WP_069407045.1 or WP_069408087.1 or WP_084223175.1

65. Fatty-acid-CoA thioesterase (hexadecanoate), EC 3.1.2.22
   H2O + Palmitoyl-CoA (n-C16:0CoA) → CoA + H+ + Hexadecanoate (n-C16:0)  (cytosol)
   Genes: WP_069404333.1 or WP_069408066.1

66. Fatty-acid-CoA ligase (hexadecenoate transport via vectoral Co-A coupling)
   ATP [cytosol] + CoA [cytosol] + H+ [periplasm] + Hexadecenoate (n-C16:1) [periplasm] → AMP [cytosol] + H+ [cytosol] + Hexadecenoyl-CoA (n-C16:1CoA) [cytosol] + Diphosphate [cytosol]
   Genes: WP_069403246.1 or WP_069403751.1 or WP_069404921.1 or WP_069405168.1 or WP_069407045.1 or WP_084223175.1

67. Fatty-acid-CoA thioesterase (hexadecenoate)
   H2O + Hexadecenoyl-CoA (n-C16:1CoA) → CoA + H+ + Hexadecenoate (n-C16:1)  (cytosol)
   Genes: WP_069404333.1

68. Fatty-acid-CoA ligase (octadecanoate transport via vectoral Co-A coupling)
   ATP [cytosol] + CoA [cytosol] + H+ [periplasm] + Octadecanoate (n-C18:0) [periplasm] → AMP [cytosol] + H+ [cytosol] + Diphosphate [cytosol] + Stearoyl-CoA (n-C18:0CoA) [cytosol]
   Genes: WP_069403246.1 or WP_069403751.1 or WP_069404921.1 or WP_069405168.1 or WP_069407045.1 or WP_084223175.1

69. Fatty-acid-CoA thioesterase (octadecanoate), EC 3.1.2.2
   H2O + Stearoyl-CoA (n-C18:0CoA) → CoA + H+ + Octadecanoate (n-C18:0)  (cytosol)
   Genes: WP_069404333.1 or WP_069408066.1

70. Fatty-acid-CoA ligase (octadecenoate transport via vectoral Co-A coupling)
   ATP [cytosol] + CoA [cytosol] + H+ [periplasm] + Octadecenoate (n-C18:1) [periplasm] → AMP [cytosol] + H+ [cytosol] + Octadecenoyl-CoA (n-C18:1CoA) [cytosol] + Diphosphate [cytosol]
   Genes: WP_069403246.1 or WP_069403751.1 or WP_069404921.1 or WP_069405168.1 or WP_069407045.1 or WP_084223175.1

71. Fatty-acid-CoA thioesterase (octadecenoate)
   H2O + Octadecenoyl-CoA (n-C18:1CoA) → CoA + H+ + Octadecenoate (n-C18:1)  (cytosol)
   Genes: WP_069404333.1

72. Fatty-acid-CoA ligase (hexanoate transport via vectoral Co-A coupling)
   ATP [cytosol] + CoA [cytosol] + H+ [periplasm] + Hexanoate (n-C6:0) [periplasm] → AMP [cytosol] + H+ [cytosol] + Hexanoyl-CoA (n-C6:0CoA) [cytosol] + Diphosphate [cytosol]
   Genes: WP_069403246.1 or WP_069403751.1 or WP_069404921.1 or WP_069405168.1 or WP_069406749.1 or WP_069407045.1 or WP_069408087.1 or WP_084223175.1

73. Fatty-acid-CoA thioesterase (hexanoate)
   H2O + Hexanoyl-CoA (n-C6:0CoA) → CoA + H+ + Hexanoate (n-C6:0)  (cytosol)
   Genes: WP_069404333.1

74. Fatty-acid-CoA ligase (octanoate transport via vectoral Co-A coupling)
   ATP [cytosol] + CoA [cytosol] + H+ [periplasm] + Octanoate (n-C8:0) [periplasm] → AMP [cytosol] + H+ [cytosol] + Octanoyl-CoA (n-C8:0CoA) [cytosol] + Diphosphate [cytosol]
   Genes: WP_069403246.1 or WP_069403751.1 or WP_069404921.1 or WP_069405168.1 or WP_069406749.1 or WP_069407045.1 or WP_069408087.1 or WP_084223175.1

75. Fatty-acid-CoA thioesterase (octanoate)
   H2O + Octanoyl-CoA (n-C8:0CoA) → CoA + H+ + Octanoate (n-C8:0)  (cytosol)
   Genes: WP_069404333.1

76. Alpha-D-glucose cytidylyltransferase, EC 2.7.7.33
   CTP + D-Glucose 1-phosphate + H+ ⇌ Diphosphate + CDP-glucose  (cytosol)
   Genes: WP_069403947.1

77. CDP glucose 4 6 dehydratase, EC 4.2.1.45
   CDP-glucose → H2O + CDP-4-dehydro-6-deoxy-D-glucose  (cytosol)

78. CDP 4 dehydro 6 deoxyglucose reductase
   H+ + NADH + CDP-4-dehydro-6-deoxy-D-glucose → H2O + NAD+ + CDP-4-dehydro-3-6-dideoxy-D-glucose  (cytosol)

79. CDP abequose synthase
   H+ + NADH + CDP-4-dehydro-3-6-dideoxy-D-glucose → NAD+ + CDP-abequose  (cytosol)

80. Abequosyl transferase
   CDP-abequose + Undecaprenyl diphosphate galactose-rhamnose-mannose → CDP + H+ + Undecaprenyl diphosphate galactose-rhamnose-mannose-abequose  (cytosol)

81. O-antigen Acetyl-Transferase
   Acetyl-CoA + Undecaprenyl diphosphate galactose-rhamnose-mannose-abequose → CoA + Undecaprenyl diphosphate galactose-rhamnose-mannose-abequose-acetyl  (cytosol)

82. Glucose-1-phosphate thymidylyltransferase, EC 2.7.7.24
   DTTP + D-Glucose 1-phosphate + H+ → DTDPglucose + Diphosphate  (cytosol)
   Genes: WP_069403947.1 or WP_069405863.1

83. DTDPglucose 4,6-dehydratase, EC 4.2.1.46
   DTDPglucose → DTDP-4-dehydro-6-deoxy-D-glucose + H2O  (cytosol)
   Genes: WP_069403946.1 or WP_069405920.1 or WP_069406361.1 or WP_069406799.1 or WP_069407782.1 or WP_069408206.1

84. DTDP-4-dehydrorhamnose 3,5-epimerase, EC 5.1.3.13
   DTDP-4-dehydro-6-deoxy-D-glucose → DTDP-4-dehydro-6-deoxy-L-mannose  (cytosol)
   Genes: WP_069405921.1

85. DTDP-4-dehydrorhamnose reductase, EC 1.1.1.133
   DTDP-4-dehydro-6-deoxy-L-mannose + H+ + NADPH → DTDP-L-rhamnose + NADP+  (cytosol)
   Genes: WP_069404615.1 or WP_084223876.1

86. Rhamnosyl transferase
   DTDP-L-rhamnose + Undecaprenyl diphosphate galactose → DTDP + H+ + Undecaprenyl diphosphate galactose-rhamnose  (cytosol)

87. Mannosyl transferase
   GDP-D-mannose + Undecaprenyl diphosphate galactose-rhamnose → GDP + H+ + Undecaprenyl diphosphate galactose-rhamnose-mannose  (cytosol)

88. UTP-glucose-1-phosphate uridylyltransferase (irreversible), EC 2.7.7.9
   D-Glucose 1-phosphate + H+ + UTP → Diphosphate + UDPglucose  (cytosol)
   Genes: WP_069405644.1

89. UDPglucose 6-dehydrogenase, EC 1.1.1.22
   H2O + 2 NAD+ + UDPglucose → 3 H+ + 2 NADH + UDP-D-glucuronate  (cytosol)
   Genes: WP_069405470.1 or WP_069406788.1 or WP_069406798.1 or WP_084223631.1

90. Glutamine-fructose-6-phosphate transaminase, EC 2.6.1.16
   D-Fructose 6-phosphate + L-Glutamine → D-Glucosamine 6-phosphate + L-Glutamate  (cytosol)
   Genes: WP_069404767.1 or WP_069405736.1

91. Glutamate racemase, EC 5.1.1.3
   D-Glutamate ⇌ L-Glutamate  (cytosol)
   Genes: WP_069405739.1

92. Mannose-1-phosphate guanylyltransferase (GDP), EC 2.7.7.22
   GDP + H+ + D-Mannose 1-phosphate → GDP-D-mannose + Phosphate  (cytosol)
   Genes: WP_069406576.1

93. GDP-mannose mannosyl hydrolase
   GDP-D-mannose + H2O → GDP + H+ + D-Mannose  (cytosol)

94. Myo-inositol 1-phosphatase, EC 3.1.3.25
   H2O + 1D-myo-Inositol 1-phosphate → Myo-Inositol + Phosphate  (cytosol)
   Genes: WP_069406645.1 or WP_069407908.1

95. UDP-N-acetylglucosamine diphosphorylase, EC 2.7.7.23
   N-Acetyl-D-glucosamine 1-phosphate + H+ + UTP → Diphosphate + UDP-N-acetyl-D-glucosamine  (cytosol)

96. UDP-N-acetylglucosamine 1-carboxyvinyltransferase, EC 2.5.1.7
   Phosphoenolpyruvate + UDP-N-acetyl-D-glucosamine → Phosphate + UDP-N-acetyl-3-O-(1-carboxyvinyl)-D-glucosamine  (cytosol)

97. UDP-N-acetylenolpyruvoylglucosamine reductase, EC 1.3.1.98
   H+ + NADPH + UDP-N-acetyl-3-O-(1-carboxyvinyl)-D-glucosamine → NADP+ + UDP-N-acetylmuramate  (cytosol)
   Genes: WP_069407522.1

98. UDP-N-acetylmuramoyl-L-alanine synthetase, EC 6.3.2.8
   L-Alanine + ATP + UDP-N-acetylmuramate → ADP + H+ + Phosphate + UDP-N-acetylmuramoyl-L-alanine  (cytosol)
   Genes: WP_069407944.1

99. UDP-N-acetylmuramoyl-L-alanyl-D-glutamate synthetase, EC 6.3.2.9
   ATP + D-Glutamate + UDP-N-acetylmuramoyl-L-alanine → ADP + H+ + Phosphate + UDP-N-acetylmuramoyl-L-alanyl-D-glutamate  (cytosol)
   Genes: WP_069406473.1

100. UDP-N-acetylmuramoyl-L-alanyl-D-glutamyl-meso-2,6-diaminopimelate synthetase, EC 6.3.2.13
   Meso-2,6-Diaminoheptanedioate + ATP + UDP-N-acetylmuramoyl-L-alanyl-D-glutamate → ADP + H+ + Phosphate + UDP-N-acetylmuramoyl-L-alanyl-D-gamma-glutamyl-meso-2,6-diaminopimelate  (cytosol)
   Genes: WP_069404963.1 or WP_069406476.1

101. Undecaprenyl-diphosphatase
   H2O + Undecaprenyl diphosphate → H+ + Phosphate + Undecaprenyl phosphate  (cytosol)
   Genes: WP_069406423.1

102. Undecaprenol-phosphate galactosephosphotransferase
   2 H+ + Undecaprenyl phosphate + UDPgalactose → UMP + Undecaprenyl diphosphate galactose  (cytosol)

Subsystem: Cell Envelope Biosynthesis